4-aminobutanoate degradation in Aspergillus eucalypticola CBS 122712

Class: Amino-acid degradation. Proteins placed by automatic annotation (unreviewed entries).

Member: succinate-semialdehyde dehydrogenase (NAD(+)) (EC 1.2.1.24); succinate-semialdehyde dehydrogenase [NAD(P)(+)] (EC 1.2.1.16); succinate-semialdehyde dehydrogenase (NADP(+)) (EC 1.2.1.79). Genes: BO83DRAFT_380870 (A0A317V0Y8)
  succinate semialdehyde + NAD(+) + H2O = succinate + NADH + 2 H(+) [RHEA:13217]
  succinate semialdehyde + NADP(+) + H2O = succinate + NADPH + 2 H(+) [RHEA:13213]
